(R)-pantothenate biosynthesis in Asticcacaulis biprosthecium C19

Class: Cofactor biosynthesis. Proteins placed by automatic annotation (unreviewed entries).

Sub-pathway: (R)-pantoate from 3-methyl-2-oxobutanoate
Step 1 of 2: 3-methyl-2-oxobutanoate hydroxymethyltransferase (EC 2.1.2.11). Genes: panB (ABI_37190, F4QR50)
  (6R)-5,10-methylene-5,6,7,8-tetrahydrofolate + 3-methyl-2-oxobutanoate + H2O = 2-dehydropantoate + (6S)-5,6,7,8-tetrahydrofolate [RHEA:11824]
Step 2 of 2: 2-dehydropantoate 2-reductase (EC 1.1.1.169). Genes: panE (ABI_23820, F4QNR1)
  (R)-pantoate + NADP(+) = 2-dehydropantoate + NADPH + H(+) [RHEA:16233]

Sub-pathway: beta-alanine from L-aspartate
Step 1 of 1: aspartate 1-decarboxylase (EC 4.1.1.11). Genes: panD (ABI_03270, F4QJ64)
  L-aspartate + H(+) = beta-alanine + CO2 [RHEA:19497]

Sub-pathway: (R)-pantothenate from (R)-pantoate and beta-alanine
Step 1 of 1: pantoate--beta-alanine ligase (AMP-forming) (EC 6.3.2.1). Genes: panC (ABI_31570, F4QRL7)
  (R)-pantoate + beta-alanine + ATP = (R)-pantothenate + AMP + diphosphate + H(+) [RHEA:10912]
